MapMan bin: Cell wall organisation > hemicellulose > xylan > biosynthesis > glucuronosyltransferase activities > glucuronoxylan glucuronosyltransferase (IRX7)
Species: Oryza alta
Database: MapMan bin assignment (PLAZA 5.0)
Identifier: 21.2.2.1.2.2
Parent bin: Cell wall organisation > hemicellulose > xylan > biosynthesis > glucuronosyltransferase activities

Genes assigned to this bin (2):
- GWHGAZTO000042
- GWHGAZTO021699
